Organism: Sutterella megalosphaeroides 6FBBBH3, genome GCF_003609995.1 (Betaproteobacteria); 1 of 37 orthologous groups of one pathway present.

- MltE, Lytic murein transglycosylase or regulatory protein (may contain LysM/invasin domain), includes type III secretion system proteins IagB/IpgF/YsaH (COG0741): S6FBBBH3_RS00695 (WP_120175902.1, 830 aa), S6FBBBH3_RS02340 (WP_120176245.1, 316 aa), S6FBBBH3_RS02565 (WP_232008816.1, 635 aa)
Not found in this genome: FlgN (COG3418), LcrH (COG6021), LcrQ (COG6030), SctA (COG6009), SctB (COG6010), SctD (COG6011), SctE (COG5613), SctF (COG6012), SctG (COG3126), SctI (COG6013), SctJ (COG4669), SctK (COG6014), SctL (COG1317), SctN (COG1157), SctO (COG6015), SctP (COG6016), SctQ (COG1886), SctR (COG4790), SctS (COG4794), SctT (COG4791), SctU (COG4792), SctV (COG4789), SctW (COG6017), SycN (COG6023), TyeA (COG6024), YlqH (COG2257), YopE (COG6025), YopH (COG5599), YopM (COG4886), YopP (COG6026), YopR (COG6028), YopT (COG6029), YscB (COG6020), YscE (COG6019), YscG (COG6018), YscX (COG6022)

Pathway or system: Type III secretion system.
